A KEGG organism pathway
Organism: Butyricimonas faecalis (Prokaryotes > Bacteria > Bacteroidota > Butyricimonas)
Genes are placed on KEGG's reference pathway by orthology. The organism may not use every step.

Reactions:
  L-Tyrosine <=> 3-(4-Hydroxyphenyl)pyruvate. L-Tyrosine + 2-Oxoglutarate <=> 3-(4-Hydroxyphenyl)pyruvate + L-Glutamate (R00734, EC 2.6.1.1, 2.6.1.9). Catalysed by aspartate aminotransferase: D8S85_09290, D8S85_13340; histidinol-phosphate aminotransferase: D8S85_08730, hisC (D8S85_20375).

Name of this pathway: Tyrosine metabolism - Butyricimonas faecalis
KEGG pathway buy00350
Class: Metabolism > Amino acid metabolism
